One subsystem of EMBL GEMs Fontibacillus panacisegetis DSM 28129, a genome-scale metabolic model of Fontibacillus panacisegetis DSM 28129: 8 reactions and 20 genes.
The model file names no subsystems; reactions are grouped by the subsystem or pathway that their identifiers have in BiGG, VMH, KEGG or MetaCyc, so a group may be only a fragment of its pathway.

1. NADPH Quinone Reductase (Ubiquinone-8)
   H+ + NADPH + Ubiquinone-8 → NADP+ + Ubiquinol-8  (cytosol)
   Genes: WP_091228174.1

2. NAD transhydrogenase, EC 1.6.1.3
   NAD+ + NADPH → NADH + NADP+  (cytosol)
   Genes: WP_091233515.1

3. Nitrate reductase (Ubiquinol-8)
   2 H+ [cytosol] + Nitrate [cytosol] + Ubiquinol-8 [cytosol] → H2O [cytosol] + Nitrite [cytosol] + Ubiquinone-8 [cytosol] + 2 H+ [extracellular space]
   Genes: WP_091225823.1 and WP_091225843.1 and WP_091225845.1 and WP_091225847.1

4. Nitrite Reductase (NADH), EC 1.7.1.4
   5 H+ + 3 NADH + Nitrite → 2 H2O + 3 NAD+ + Ammonium  (cytosol)
   Genes: WP_091230787.1 and WP_091230788.1

5. Nitrate reductase (Menaquinol-8)
   2 H+ [cytosol] + Menaquinol 8 [cytosol] + Nitrate [cytosol] → H2O [cytosol] + Menaquinone 8 [cytosol] + Nitrite [cytosol] + 2 H+ [extracellular space]
   Genes: WP_091225823.1 and WP_091225843.1 and WP_091225845.1 and WP_091225847.1

6. QRr
   H+ + NADPH + Ubiquinone → NADP+ + Ubiquinol  (cytosol)
   Genes: WP_091228174.1

7. Succinate dehyrdogenase
   FADH2 + Ubiquinone-8 → FAD + Ubiquinol-8  (cytosol)
   Genes: WP_091227959.1 and WP_091227960.1 and WP_091228212.1

8. Thioredoxin reductase (NADPH), EC 1.8.1.9
   H+ + NADPH + Oxidized thioredoxin → NADP+ + Reduced thioredoxin  (cytosol)
   Genes: WP_091227363.1 or WP_091227907.1 or WP_091227992.1 or WP_091228223.1 or WP_091230741.1 or WP_091231074.1 or WP_091235236.1 or (WP_091225811.1 and WP_091227363.1) or (WP_091227363.1 and WP_091227981.1) or (WP_091227363.1 and WP_091228223.1)

Genes: WP_091228174.1, WP_091233515.1, WP_091225823.1, WP_091225843.1, WP_091225845.1, WP_091225847.1, WP_091230787.1, WP_091230788.1, WP_091227959.1, WP_091227960.1, WP_091228212.1, WP_091227363.1, WP_091227907.1, WP_091227992.1, WP_091228223.1, WP_091230741.1, WP_091231074.1, WP_091235236.1, WP_091225811.1, WP_091227981.1

Subsystem: Oxidative Phosphorylation